Lysine metabolism in Microbacterium azadirachtae ARN176
Subsystem of EMBL GEMs Microbacterium azadirachtae ARN176, a genome-scale metabolic model of Microbacterium azadirachtae ARN176. It holds 6 reactions and 5 genes.
The model file names no subsystems; reactions are grouped by the subsystem or pathway that their identifiers have in BiGG, VMH, KEGG or MetaCyc, so a group may be only a fragment of its pathway.

1. Lysine oxygenase (LYSMO), EC 1.13.12.2
   L-Lysine + O2 -> CO2 + H+ + H2O + 5-Aminopentanamide  (cytosol)

2. APENTAMAH, EC 3.5.1.30
   H2O + 5-Aminopentanamide -> 5-Aminopentanoate + Ammonia  (cytosol)
   Genes: WP_045272263.1

3. 5-aminopentanoate:2-oxoglutarate aminotransferase (APTNAT), EC 2.6.1.48
   2-Oxoglutarate + 5-Aminopentanoate <-> L-Glutamate + 5-Oxopentanoate  (cytosol)

4. Glutarate-semialdehyde:NAD+ oxidoreductase (OXPTNDH), EC 1.2.1.20
   H2O + NAD+ + 5-Oxopentanoate -> 2 H+ + NADH + Glutarate  (cytosol)
   Genes: WP_045250254.1 or WP_045272010.1 or WP_045272011.1

5. Glutaryl-CoA synthetase (GLCOAS), EC 6.2.1.6
   ATP + CoA + Glutarate -> ADP + Phosphate + Glutaryl-CoA  (cytosol)

6. Glutaryl-CoA dehydrogenase (citosol) (GLUTCOADHc), EC 1.3.99.7
   FAD + H+ + Glutaryl-CoA -> Crotonoyl-CoA + CO2 + FADH2  (cytosol)
   Genes: WP_045273902.1

Genes: WP_045272263.1, WP_045273902.1, WP_045250254.1, WP_045272010.1, WP_045272011.1